Pathway: Glycosylphosphatidylinositol (GPI)-anchor biosynthesis - Pyrus communis (pear)
KEGG pathway pcox00563
Organism: Pyrus communis (pear) (Eukaryotes > Plants > Eudicots > Rose family)
Projected from a reference pathway through KEGG orthologs, so not all of it need apply to this organism.
Only part of this genome's gene assignments is listed here.
Class: Metabolism > Glycan biosynthesis and metabolism

## Reactions
* 1-Phosphatidyl-D-myo-inositol => (GlcNAc)1 (Ino-P)1. UDP-N-acetyl-D-glucosamine + 1-Phosphatidyl-D-myo-inositol <=> UDP + G00143 (R05916, EC 2.4.1.198). Catalysed by phosphatidylinositol N-acetylglucosaminyltransferase subunit A: SETH2 (137743404); phosphatidylinositol N-acetylglucosaminyltransferase subunit C: 137726394, SETH1 (137745811); phosphatidylinositol N-acetylglucosaminyltransferase subunit Q: 137713091.
* (GlcNAc)1 (Ino-P)1 => (GlcN)1 (Ino-P)1. G00143 + H2O <=> G00144 + Acetate (R05917, EC 3.5.1.89). Catalysed by N-acetylglucosaminylphosphatidylinositol deacetylase: 137731001.
* (GlcN)1 (Ino(acyl)-P)1 => (GlcN)1 (Ino(acyl)-P)1 (Man)1. Dolichyl phosphate D-mannose + G00145 <=> Dolichyl phosphate + G00146 (R05919, EC 2.4.1.-). Catalysed by GPI mannosyltransferase 1 subunit X: 137710826.
* (GlcN)1 (Ino(acyl)-P)1 (Man)2 (EtN)1 (P)1 => (GlcN)1 (Ino(acyl)-P)1 (Man)3 (EtN)1 (P)1. Dolichyl phosphate D-mannose + G00148 <=> Dolichyl phosphate + G00149 (R05922, EC 2.4.1.-). Catalysed by GPI mannosyltransferase 3: 137731283.
* (GlcN)1 (Ino(acyl)-P)1 (Man)3 (EtN)1 (P)1 => (GlcN)1 (Ino(acyl)-P)1 (Man)3 (EtN)2 (P)2. Phosphatidylethanolamine + G00149 <=> 1,2-Diacyl-sn-glycerol + G13044 (R08107, EC 2.7.-.-). Catalysed by GPI ethanolamine phosphate transferase 2/3 subunit F: 137745894.
* (GlcN)1 (Ino(acyl)-P)1 (Man)3 (EtN)2 (P)2 => (GlcN)1 (Ino(acyl)-P)1 (Man)3 (EtN)3 (P)3. Phosphatidylethanolamine + G13044 <=> 1,2-Diacyl-sn-glycerol + G13152 (R12702, EC 2.7.-.-). Catalysed by GPI ethanolamine phosphate transferase 2/3 subunit F: 137745894; ethanolamine phosphate transferase 2 subunit G: 137739754.
* (GlcN)1 (Ino(acyl)-P)1 (Man)4 (EtN)1 (P)1 + Phosphatidylethanolamine => (GlcN)1 (Ino(acyl)-P)1 (Man)4 (EtN)2 (P)2. Phosphatidylethanolamine + G00140 <=> 1,2-Diacyl-sn-glycerol + G00141 (R05923, EC 2.7.-.-). Catalysed by GPI ethanolamine phosphate transferase 2/3 subunit F: 137745894.
* (GlcN)1 (Ino(acyl)-P)1 (Man)4 (EtN)2 (P)2 + Phosphatidylethanolamine => (GlcN)1 (Ino(acyl)-P)1 (Man)4 (EtN)3 (P)3. Phosphatidylethanolamine + G00141 <=> 1,2-Diacyl-sn-glycerol + G00151 (R05924, EC 2.7.-.-). Catalysed by GPI ethanolamine phosphate transferase 2/3 subunit F: 137745894; ethanolamine phosphate transferase 2 subunit G: 137739754.

## Other genes on the map
* 137739442: GPI-anchor transamidase subunit GAA1 [K05289]
* 137722685: GPI-anchor transamidase subunit K [K05290]
* 137728684: GPI-anchor transamidase subunit S [K05291]
* 137737567: GPI-anchor transamidase subunit T [K05292]
* 137710635: GPI-anchor transamidase subunit U [K05293]
